Heme O biosynthesis in Bradyrhizobium stylosanthis

Class: Porphyrin-containing compound metabolism. Proteins placed by automatic annotation (unreviewed entries).

Sub-pathway: heme O from protoheme
Step 1 of 1: heme o synthase (EC 2.5.1.141). Genes: ctaB (FBZ96_101464, A0A560EBC7)
  heme b + (2E,6E)-farnesyl diphosphate + H2O = Fe(II)-heme o + diphosphate [RHEA:28070]
